Glycine and Serine Metabolism in Pseudomonas rhizosphaerae DSM 16299
Subsystem of EMBL GEMs Pseudomonas rhizosphaerae DSM 16299, a genome-scale metabolic model of Pseudomonas rhizosphaerae DSM 16299. It holds 8 reactions and 15 genes.
The model file names no subsystems; reactions are grouped by the subsystem or pathway that their identifiers have in BiGG, VMH, KEGG or MetaCyc, so a group may be only a fragment of its pathway.

- Nicotinamide adenine dinucleotide phosphate + D-Serine <-> 2-Aminomalonate semialdehyde + H+ + Nicotinamide adenine dinucleotide phosphate - reduced in the cytosol. D-serine dehydrogenase, encoded by WP_043191097.1.
- Nicotinamide adenine dinucleotide phosphate + L-Serine <-> 2-Aminomalonate semialdehyde + H+ + Nicotinamide adenine dinucleotide phosphate - reduced in the cytosol. L-serine dehydrogenase (EC 1.1.1.276), encoded by WP_043191097.1 or WP_043192499.1.
- 3-Phospho-D-glycerate + Nicotinamide adenine dinucleotide -> 3-Phosphohydroxypyruvate + H+ + Nicotinamide adenine dinucleotide - reduced in the cytosol. Phosphoglycerate dehydrogenase (EC 1.1.1.95), encoded by WP_043186294.1 or WP_043188283.1 or WP_043188526.1 or WP_043192294.1 or WP_043193164.1.
- 3-Phosphohydroxypyruvate + L-Glutamate -> 2-Oxoglutarate + O-Phospho-L-serine in the cytosol. Phosphoserine transaminase (EC 2.6.1.52), encoded by WP_043193347.1.
- H2O + O-Phospho-L-serine -> Phosphate + L-Serine in the cytosol. Phosphoserine phosphatase (L-serine) (EC 3.1.3.3), encoded by WP_043191777.1 or WP_043192323.1 or WP_084139892.1.
- L-Serine + 5,6,7,8-Tetrahydrofolate <-> Glycine + H2O + 5,10-Methylenetetrahydrofolate in the cytosol. Glycine hydroxymethyltransferase, reversible (EC 2.1.2.1), encoded by WP_043191321.1 or WP_043192788.1.
- Acetyl-CoA + Glycine <-> L-2-Amino-3-oxobutanoate + Coenzyme A in the cytosol. Glycine C-acetyltransferase (EC 2.3.1.37), encoded by WP_052393155.1.
- L-Serine -> Ammonium + Pyruvate in the cytosol. L-serine deaminase (EC 4.3.1.19), encoded by WP_043190914.1.